EMBL GEMs Mycobacterium wolinskyi ATCC 700010: Reactions with no subsystem
Organism: Mycobacterium wolinskyi ATCC 700010
26 reactions and 19 genes.

reaction | equation | compartment | EC | gene rule | PMID
ALCD3: Alcohol dehydrogenase (propanol) | NAD+ + 1-Propanol ⇌ H+ + NADH + Propanal | cytosol | 1.1.1.202 | WP_085143099.1 or WP_085143425.1 | -
ASR2: Arsenate reductase (thioredoxin) | Arsenate + Reduced thioredoxin → Arsenite + H2O + Oxidized thioredoxin | cytosol | 1.20.4.4 | WP_085144401.1 | -
CMLDC: 4 carboxymuconolactone decarboxylase | 4-Carboxymuconolactone → CO2 + H+ + 5-Oxo-4,5-dihydrofuran-2-acetate | cytosol | 4.1.1.44 | WP_067846625.1 | -
DAPNH4T: LL-diaminopimelate aminotransferase | LL-2,6-Diaminoheptanedioate + 2-Oxoglutarate → L-Glutamate + H+ + H2O + 2,3,4,5-Tetrahydrodipicolinate | cytosol | 2.6.1.83 | WP_085143421.1 | -
Growth: Biomass reaction | 0.000215957 10-Formyltetrahydrofolate + 0.497466 L-Alanine + 0.000215957 S-Adenosyl-L-methionine + 0.286451 L-Arginine + 0.233442 L-Asparagine + 0.233442 L-Aspartate + 52.4155 ATP + 0.00504062 Calcium + 0.00504062 Chloride + 0.000557809 CoA + 9.68419e-05 Co2+ + 0.129292 CTP + 0.000686609 Cu2+ + 0.0886878 L-Cysteine + 0.0253397 DATP + 0.0261638 DCTP + 0.0261638 DGTP + 0.0253397 DTTP + 0.000215957 FAD + 0.00650293 Fe2+ + 0.00756142 Fe3+ + 0.254849 L-Glutamine + 0.254849 L-Glutamate + 0.59329 Glycine + 0.208303 GTP + 47.0666 H2O + 0.0917461 L-Histidine + 0.281354 L-Isoleucine + 0.189029 Potassium + 0.436303 L-Leucine + 0.332324 L-Lysine + 0.148832 L-Methionine + 0.00840103 Magnesium + 0.000215957 5,10-Methylenetetrahydrofolate + 0.000669178 Mn2+ + 9.68419e-05 Menaquinol 8 + 0.00177318 NAD+ + 0.000432883 NADP+ + 0.179414 L-Phenylalanine + 0.214074 L-Proline + 0.000215957 Pyridoxal 5'-phosphate + 0.000215957 Riboflavin + 0.208977 L-Serine + 0.004201 Sulfate + 0.000215957 5,6,7,8-Tetrahydrofolate + 0.000215957 Thiamine diphosphate + 0.245675 L-Threonine + 0.0550478 L-Tryptophan + 0.133541 L-Tyrosine + 0.0968419 Undecaprenyl-diphospho-N-acetylmuramoyl-(N-acetylglucosamine)-L-ala-D-glu-meso-2,6-diaminopimeloyl-D-ala-D-ala + 0.139553 UTP + 0.409798 L-Valine + 0.000330231 Zinc → 52.2462 ADP + 52.2462 H+ + 52.242 Phosphate + 0.749462 Diphosphate | cytosol | - | - | -
ECOAH5_2: 3 hydroxyacyl CoA dehydratase  3 hydroxydodecanoyl CoA | (S)-3-Hydroxydodecanoyl-CoA ⇌ H2O + Trans Dodec 2 enoyl CoA | cytosol | - | WP_085143710.1 or WP_085146955.1 | -
FLDO: NAD(P)H-flavin oxidoreductase | Reduced FMN + NADP+ → FMN + H+ + NADPH | cytosol | 1.5.1.39 | WP_067847854.1 | -
HACD1_2: 3 hydroxyacyl CoA dehydrogenase  acetoacetyl CoA | Acetoacetyl-CoA + H+ + NADH ⇌ NAD+ + S 3 Hydroxybutyryl CoA | cytosol | - | WP_067857831.1 | -
ECOAH1_2: 3 hydroxyacyl CoA dehydratase  3 hydroxybutanoyl CoA | S 3 Hydroxybutyryl CoA ⇌ Crotonoyl-CoA + H2O | cytosol | - | WP_085143710.1 or WP_085146955.1 | -
KARA1i: Acetohydroxy acid isomeroreductase | (S)-2-Acetolactate + H+ + NADPH → (R)-2,3-Dihydroxy-3-methylbutanoate + NADP+ | cytosol | 1.1.1.86 | WP_067854021.1 | -
KAT2: 3-ketoacyl-CoA thiolase | 3-Oxohexanoyl-CoA + CoA → Acetyl-CoA + Butanoyl-CoA | cytosol | 2.3.1.9 | WP_067850603.1 or WP_085146341.1 | -
HMGCOASi: Hydroxymethylglutaryl CoA synthase (ir) | Acetoacetyl-CoA + Acetyl-CoA + H2O → CoA + H+ + Hydroxymethylglutaryl CoA | cytosol | 2.3.3.10 | - | -
KAT3: 3-ketoacyl-CoA thiolase | 3-Oxooctanoyl-CoA + CoA → Acetyl-CoA + Hexanoyl-CoA (n-C6:0CoA) | cytosol | 2.3.1.9 | WP_067850603.1 or WP_085146341.1 | -
KAT4: 3-ketoacyl-CoA thiolase | 3-Oxodecanoyl-CoA + CoA → Acetyl-CoA + Octanoyl-CoA (n-C8:0CoA) | cytosol | 2.3.1.9 | WP_067850603.1 or WP_085146341.1 | -
KAT5: 3-ketoacyl-CoA thiolase | 3-Oxododecanoyl-CoA + CoA → Acetyl-CoA + Decanoyl-CoA (n-C10:0CoA) | cytosol | 2.3.1.9 | WP_067850603.1 or WP_085146341.1 | -
KAT6: 3-ketoacyl-CoA thiolase | 3-Oxotetradecanoyl-CoA + CoA → Acetyl-CoA + Dodecanoyl-CoA (n-C12:0CoA) | cytosol | 2.3.1.9 | WP_067850603.1 or WP_085146341.1 | -
KAT7: 3-ketoacyl-CoA thiolase | 3-Oxohexadecanoyl-CoA + CoA → Acetyl-CoA + Tetradecanoyl-CoA (n-C14:0CoA) | cytosol | 2.3.1.9 | WP_067850603.1 or WP_085146341.1 | -
NOX: NADH oxidase | H+ + NADH + O2 → Hydrogen peroxide + NAD+ | cytosol | 1.6.3.3 | WP_085143359.1 and WP_085143360.1 | -
OP4ENH3 | H2O + 2-Oxopent-4-enoate → 4-Hydroxy-2-oxopentanoate | cytosol | 4.2.1.80 | WP_085143400.1 | -
HOPNTAL3 | 4-Hydroxy-2-oxopentanoate → Acetaldehyde + Pyruvate | cytosol | 4.1.3.39 | WP_085145104.1 | -
PGM_1: Phosphoglycerate mutase | 3-Phospho-D-glycerate ⇌ D-Glycerate 2-phosphate | cytosol | 5.4.2.12 | WP_085148617.1 | -
PPGKr | D-Glucose 6-phosphate + H2O → D-Glucose + Phosphate | cytosol | 3.1.3.9 | WP_067851224.1 | -
SCYSSL_1: SCYSSL | 2 Reduced glutathione + S-Sulfo-L-cysteine ⇌ L-Cysteine + Oxidized glutathione + H+ + Sulfite | cytosol | - | - | -
CYSTGL_1: Cystathionine g lyase | H2O + L Cystathionine → 2-Oxobutanoate + L-Cysteine + Ammonium | cytosol | - | WP_085145277.1 | -
CYSTL_1: Cystathionine b lyase | H2O + L Cystathionine → L-Homocysteine + Ammonium + Pyruvate | cytosol | - | WP_085145277.1 | -
CYSTS_2: Cystathionine b synthase | L-Homocysteine + L-Serine → H2O + L Cystathionine | cytosol | - | - | -

Genes: WP_085143099.1, WP_085143425.1, WP_085144401.1, WP_067846625.1, WP_085145277.1, WP_085143421.1, WP_085143710.1, WP_085146955.1, WP_067847854.1, WP_067857831.1, WP_085145104.1, WP_067854021.1, WP_067850603.1, WP_085146341.1, WP_085143359.1, WP_085143360.1, WP_085143400.1, WP_085148617.1, WP_067851224.1